Phospholipid biosynthesis in Nitratireductor OM-1

Genome GCF_003296175.1 (Alphaproteobacteria); 6 of 8 orthologous groups present.

- PlsC, 1-acyl-sn-glycerol-3-phosphate acyltransferase (COG0204; EC 2.3.1.51): DEJ54_RS02370 (WP_113156031.1, 263 aa), DEJ54_RS06290 (WP_113153814.1, 264 aa), DEJ54_RS11555 (WP_113154696.1, 223 aa), DEJ54_RS23050 (WP_113157075.1, 212 aa)
  a 1-acyl-sn-glycero-3-phosphate + an acyl-CoA = a 1,2-diacyl-sn-glycero-3-phosphate + CoA
- CdsA, CDP-diglyceride synthetase (COG0575; EC 2.7.7.41): DEJ54_RS14170 (WP_113155141.1, 286 aa)
  a 1,2-diacyl-sn-glycero-3-phosphate + CTP + H(+) = a CDP-1,2-diacyl-sn-glycerol + diphosphate
- Cls, Phosphatidylserine/phosphatidylglycerophosphate/cardiolipin synthase (COG1502; EC 2.7.8.8): DEJ54_RS02545 (WP_113153179.1, 472 aa), DEJ54_RS10060 (WP_113154444.1, 515 aa)
  a CDP-1,2-diacyl-sn-glycerol + L-serine = a 1,2-diacyl-sn-glycero-3-phospho-L-serine + CMP + H(+)
- Psd, Phosphatidylserine decarboxylase (COG0688; EC 4.1.1.65): DEJ54_RS11545 (WP_113154694.1, 232 aa)
  a 1,2-diacyl-sn-glycero-3-phospho-L-serine + H(+) = a 1,2-diacyl-sn-glycero-3-phosphoethanolamine + CO2
- PgsA, Phosphatidylglycerophosphate synthase (COG0558; EC 2.7.8.5): DEJ54_RS07440 (WP_113154012.1, 201 aa), DEJ54_RS11760 (WP_113154734.1, 199 aa), DEJ54_RS11825 (WP_113154745.1, 185 aa), DEJ54_RS23065 (WP_204360919.1, 212 aa)
  a CDP-1,2-diacyl-sn-glycerol + sn-glycerol 3-phosphate = a 1,2-diacyl-sn-glycero-3-phospho-(1'-sn-glycero-3'-phosphate) + CMP + H(+)
- PgpB, Membrane-associated phospholipid phosphatase (COG0671; EC 3.1.3.27): DEJ54_RS18485 (WP_113155853.1, 255 aa)
  a 1,2-diacyl-sn-glycero-3-phospho-(1'-sn-glycero-3'-phosphate) + H2O = a 1,2-diacyl-sn-glycero-3-phospho-(1'-sn-glycerol) + phosphate
Not found in this genome: PlsB (COG2937), PgpA (COG1267)
